Glyoxylate cycle in Paenibacillus piri

Class: Carbohydrate metabolism. Proteins placed by automatic annotation (unreviewed entries).

Sub-pathway: (S)-malate from isocitrate
Step 2 of 2: malate synthase (EC 2.3.3.9). Genes: glcB (E1757_09750, A0A4R5KSF8)
  glyoxylate + acetyl-CoA + H2O = (S)-malate + CoA + H(+) [RHEA:18181]
